# Protein modification > phosphorylation > CMGC protein kinase superfamily > CDK protein kinase families > protein kinase (CDKG)

Organism: Trifolium pratense
Source: MapMan bin assignment (PLAZA 5.0)

Genes assigned to this bin (3):
- TPR.G21795
- TPR.G17063
- TPR.G30019

Identifier: 18.4.3.1.7
Parent bin: Protein modification > phosphorylation > CMGC protein kinase superfamily > CDK protein kinase families
